Regulon: 474196 targets
Species: Arabidopsis lyrata
Database: PlantRegMap
Method: promoter motif matches that lie in conserved elements or pass the FunTFBS conservation filter

Targets with a functional binding site (FunTFBS) (595):
914030, 910368, 489848, 926783, 487361, 475311, 485301, 932182, 335256, 948218, 478188, 482844, 928923, 471310, 495958, 473744, 921628, 476817, 471799, 495700, 477201, 934717, 483415, 937966, 480637,
319534, 912989, 944253, 482716, 491288, 343509, 480003, 474658, 928372, 946845, 488886, 344577, 896343, 470271, 951491, 316857, 944205, 487793, 486206, 948274, 470470, 937677, 943869, 938102, 477071,
495081, 491957, 926296, 944495, 927204, 351372, 333465, 928719, 951254, 895265, 484430, 891273, 943760, 355185, 491547, 951231, 348528, 921531, 488753, 919111, 358729, 495966, 944190, 479980, 496255,
931262, 938241, 920571, 311756, 481113, 486792, 919404, 352825, 919570, 497166, 317848, 893389, 322443, 490278, 489218, 951363, 312599, 483735, 339148, 493620, 486087, 897900, 907461, 323036, 917563,
472398, 494541, 483133, 925338, 331373, 479168, 920387, 926121, 907771, 484066, 927333, 472130, 481060, 938064, 484968, 483761, 487428, 493043, 484745, 487771, 927816, 496820, 927597, 941442, 943784,
933782, 929022, 942918, 949937, 922256, 927910, 470081, 897475, 479255, 485985, 917064, 941029, 921634, 894755, 925053, 474510, 486090, 922711, 949481, 488404, 934564, 898699, 911684, 494201, 484143,
919625, 472990, 332329, 941879, 482563, 485300, 317700, 927721, 919093, 910917, 493541, 937642, 902651, 495190, 897265, 348779, 934247, 483627, 483853, 478421, 922978, 934248, 484930, 927934, 919890,
477335, 489120, 917892, 487367, 480040, 496130, 936864, 479452, 943636, 888858, 476881, 487162, 473075, 931330, 947792, 485372, 351109, 350938, 908220, 349113, 916163, 919419, 358942, 327036, 471112,
928723, 495973, 927433, 919333, 930770, 339887, 476162, 909736, 896469, 472892, 343234, 949638, 888624, 488199, 917732, 494828, 895170, 896256, 947481, 336411, 482921, 474447, 496882, 914558, 487374,
934672, 944105, 939281, 478335, 491628, 357414, 313049, 921070, 931131, 480585, 937728, 473331, 487368, 475495, 320017, 900354, 486617, 941320, 481219, 339588, 496690, 940425, 490436, 938368, 317804,
926567, 917651, 945746, 951500, 317768, 900998, 492228, 933521, 950270, 941065, 913866, 479249, 928275, 951357, 496475, 477251, 929759, 911478, 947918, 894136, 312939, 934288, 909652, 926527, 491005,
484959, 470815, 915066, 936698, 478176, 478033, 485242, 479874, 898750, 487046, 943775, 476544, 332525, 477291, 932140, 936587, 343446, 492911, 487721, 320078, 477510, 353398, 924514, 943606, 934847,
335514, 496842, 927086, 487223, 357447, 477590, 902806, 496742, 495420, 496819, 486311, 919569, 483602, 487679, 945678, 490803, 925100, 908029, 893998, 934591, 470286, 488877, 485378, 478958, 895611,
481065, 492320, 314132, 942358, 489087, 471329, 952635, 944813, 906834, 491927, 489000, 495181, 321394, 935265, 941399, 320079, 950837, 322491, 491406, 910785, 481037, 932055, 334946, 943031, 941393,
486650, 492352, 491817, 928793, 482413, 927851, 471237, 482818, 939998, 930960, 497363, 932592, 487058, 480442, 493618, 943231, 332733, 352151, 895679, 472690, 495621, 477180, 485899, 337751, 327776,
926998, 933914, 484214, 480560, 482876, 919175, 933942, 496480, 473339, 480991, 944272, 490561, 938234, 487907, 949753, 475759, 494946, 927007, 478046, 487839, 890682, 927077, 471522, 924869, 353720,
921424, 944709, 942357, 479857, 485153, 486615, 484370, 328336, 491722, 472532, 930743, 480093, 936746, 915977, 486784, 912607, 930907, 476039, 900346, 940598, 935303, 928663, 941038, 486783, 927173,
934787, 939759, 479167, 490265, 485607, 473453, 481718, 927083, 489205, 356357, 484191, 479380, 341204, 335508, 486042, 944494, 493294, 484438, 318850, 492244, 490460, 487063, 483858, 487537, 913068,
921939, 916806, 483427, 343146, 486205, 912397, 487900, 329621, 320730, 930987, 941736, 934754, 485364, 903004, 478051, 353623, 478079, 945375, 944508, 901794, 915783, 333664, 477353, 485240, 912549,
494878, 920522, 489493, 482479, 477514, 482215, 479722, 496832, 938177, 903545, 915392, 900511, 472233, 471087, 927596, 495082, 930741, 890140, 480507, 938606, 951543, 928861, 475654, 477352, 350922,
946420, 930058, 946256, 914932, 939031, 939468, 489952, 478024, 493302, 351992, 330600, 943758, 907221, 316796, 927337, 496108, 949197, 949658, 487597, 935089, 928882, 323927, 473514, 900434, 485352,
939090, 473508, 317013, 491956, 332565, 927852, 924111, 907487, 940070, 922541, 473274, 951726, 490831, 931076, 340386, 480636, 330667, 928964, 915450, 355774, 935540, 492216, 471142, 480227, 928898,
481838, 492124, 930917, 345735, 473452, 475814, 316979, 898746, 922420, 931493, 943403, 472731, 935522, 477918, 489545, 317312, 931346, 478626, 495015, 358511, 902501, 919222, 316612, 496448, 332244,
936837, 478401, 888668, 470321, 950338, 484429, 491448, 491224, 946608, 490127, 487906, 487414, 314547, 941404, 476296, 895873, 902576, 477490, 892301, 495591

Targets with a motif in a conserved element (1325):
311286 311407 311790 311956 311964 312030 312408 312429 312568 312611 312620 312664 312925 312970 313028 313324 313480 313543 313572 313937 314063 314093 314163 314348 314605
314752 314800 315015 315035 315042 315436 315497 315563 316086 316118 316241 316721 316871 316898 316907 316927 316941 317350 317389 317456 317662 317751 317764 317774 317971
317994 318005 318716 318738 319438 319460 319461 319606 319792 320067 320281 320434 320982 321280 321547 321719 322202 322384 322448 322483 322596 322696 323007 323132 323231
323502 323930 324018 324032 324042 324444 324619 324620 324763 324943 325028 325054 325400 325490 325857 326056 326110 326186 326244 326738 326979 326991 327182 327335 327351
327414 327819 328224 328588 328749 328881 328905 329043 329065 329112 329212 329436 329509 329616 329817 329840 330015 330049 330455 330484 330893 331045 331395 331477 331733
331859 331885 331952 332000 332111 332390 332615 332756 332761 333080 333180 333566 333726 334309 334507 334563 334826 335126 335306 336321 336994 337119 337754 338529 338750
338999 339396 339423 339448 339633 340150 340538 340841 341449 341711 343089 343891 344029 345092 345267 345494 345758 346362 346389 347189 347271 347509 347894 348107 349318
349542 349604 349820 349878 350023 350428 350872 351269 351347 352054 352144 352174 352245 353131 354168 354244 354635 354767 354973 355453 355779 356158 356408 356432 356449
356549 357521 357563 358193 358267 358300 359035 359111 470051 470059 470066 470083 470088 470092 470161 470181 470233 470234 470252 470295 470330 470332 470369 470539 470656
470669 470695 470748 470845 470848 470889 470899 470900 470999 471351 471352 471354 471402 471432 471447 471564 471668 471712 471797 471958 472068 472070 472093 472129 472139
472171 472216 472263 472301 472387 472389 472396 472410 472531 472603 472693 472886 473107 473228 473256 473321 473366 473473 473506 473703 473830 473992 473993 474002 474040
474095 474167 474173 474178 474340 474375 474388 474413 474417 474563 474651 474702 474940 474944 474974 474999 475014 475057 475070 475074 475075 475101 475102 475110 475111
475147 475153 475251 475376 475533 475539 475652 475678 475684 475783 475845 475946 476148 476192 476300 476333 476340 476379 476532 476564 476572 476589 476592 476678 476748
476765 476776 476807 476912 477028 477073 477114 477185 477193 477288 477320 477332 477366 477426 477452 477495 477520 477563 477605 477606 477694 477746 477812 477867 477894
477932 478009 478246 478281 478282 478286 478288 478290 478294 478443 478464 478465 478521 478525 478579 478588 478603 478641 478716 478721 478822 478824 478826 478879 479057
479156 479309 479336 479344 479345 479356 479368 479404 479428 479436 479518 479641 479647 479655 479684 479745 479836 479878 479910 479911 479931 479942 479983 480132 480202
480213 480391 480417 480488 480508 480553 480606 480608 480627 480665 480760 480865 480941 481003 481036 481043 481178 481300 481378 481416 481432 481536 481564 481593 481687
481760 481765 481792 481805 481807 481885 481901 481911 482011 482017 482042 482044 482064 482083 482088 482095 482182 482339 482441 482460 482461 482467 482470 482542 482556
482613 482689 482724 482879 482928 482933 482947 482989 483012 483031 483038 483125 483192 483264 483318 483412 483444 483486 483517 483518 483559 483603 483630 483683 483690
483824 483894 483907 484005 484042 484096 484149 484188 484275 484333 484402 484422 484701 484760 484897 484900 484963 485066 485156 485214 485234 485313 485327 485386 485388
485410 485427 485438 485440 485463 485557 485641 485718 485748 485760 485794 485869 485874 485877 485977 486045 486057 486116 486123 486137 486150 486261 486262 486312 486318
486407 486469 486559 486566 486567 486577 486578 486580 486581 486740 486870 486924 486992 487065 487101 487121 487244 487264 487276 487306 487366 487372 487437 487469 487477
487536 487629 487657 487695 487696 487746 487751 487754 487865 487959 487960 487999 488160 488236 488330 488358 488361 488367 488472 488484 488485 488495 488603 488629 488708
488737 488760 488788 488797 488820 488848 488888 488891 488893 488897 488925 489019 489021 489043 489144 489156 489277 489361 489362 489420 489606 489648 489685 489689 489753
489810 489841 489845 489910 489963 490073 490115 490158 490196 490214 490276 490284 490285 490412 490446 490474 490476 490566 490568 490619 490636 490680 490712 490732 490755
490757 490770 490823 490856 490886 490979 491075 491109 491122 491173 491240 491252 491303 491329 491683 491684 491771 491772 491776 491816 491819 491941 491980 491981 492004
492043 492045 492087 492088 492106 492111 492151 492254 492258 492272 492273 492293 492304 492350 492396 492423 492459 492469 492471 492486 492505 492557 492703 492783 492810
492955 493019 493170 493174 493193 493257 493386 493476 493483 493513 493573 493576 493920 493934 494156 494183 494260 494484 494602 494659 494684 494724 494744 494802 494813
494860 494914 494942 495016 495046 495092 495116 495170 495179 495185 495242 495534 495568 495592 495607 495645 495652 495766 495801 495843 495908 495917 495968 496014 496200
496212 496246 496249 496269 496271 496427 496518 496525 496533 496535 496551 496632 496634 496648 496649 496682 496683 496743 496747 496782 496783 496790 496844 496845 497165
497264 497343 497373 497391 887464 887599 887802 887824 887923 887953 888226 888428 888595 888770 889153 889727 890115 890595 890638 890688 890769 890784 890983 891186 891234
891509 891588 892173 892260 892520 892739 893517 893637 893654 893752 893810 894836 894853 895182 895286 895385 895553 895736 896340 896342 896735 897155 897247 897524 897698
897711 897839 897870 897920 898761 898991 899069 899207 899237 899705 899731 899747 899871 899936 899984 900246 901018 901241 901326 901385 901436 901754 901830 901854 902143
902240 902317 902514 902529 902531 902826 902855 903586 903949 904083 904095 904129 905222 905549 905653 905698 905913 906372 906399 906541 906954 907160 907480 907854 907912
908147 908599 908693 908719 908864 909433 909633 909634 909785 910096 910333 910550 910852 911029 911053 911260 911261 911263 911461 911640 912222 912582 912825 912921 913045
913356 913449 913657 914471 915270 916303 916799 916914 917668 917793 918499 918538 918726 918727 918858 918919 918979 918980 919108 919164 919226 919388 919409 919426 919623
919812 920022 920040 920054 920141 920142 920143 920164 920318 920412 920474 920561 920564 920584 920616 920672 920751 920787 920844 920943 921022 921153 921163 921297 921335
921800 921816 921841 921869 922080 922229 922245 922479 922544 922559 922639 922878 922937 922941 922996 923056 923075 923155 923338 923497 923636 923739 923800 923882 923925
924071 924117 924157 924164 924165 924627 924667 924677 924973 925035 925104 925257 925432 925518 925638 925710 925711 925746 925827 925912 926110 926497 926558 926563 926590
926692 926719 926759 926763 926864 926914 926945 926950 926969 926972 926999 927036 927059 927133 927187 927476 927506 927508 927565 927567 927684 927697 927706 927862 927902
927993 928208 928241 928248 928405 928411 928461 928475 928476 928513 928536 928823 928879 928901 928962 929203 929307 929350 929358 929394 929397 929419 929509 929584 929585
929616 929675 929690 929724 929841 929843 929965 930123 930189 930298 930439 930537 930626 930934 931049 931060 931246 931271 931277 931405 931532 931589 931590 931733 931769
931833 931988 931996 931998 932019 932020 932028 932059 932171 932181 932189 932367 932420 932444 932470 932499 932683 932725 932821 932978 933209 933318 933390 933558 933625
933646 933693 933777 933819 933824 933974 933983 933986 934274 934293 934330 934382 934422 934426 934441 934466 934616 934641 934718 934753 934834 934902 934913 934959 934984
934985 935057 935099 935207 935233 935260 935376 935473 935552 935609 935630 935632 935657 935792 935860 935928 936195 936365 936457 936487 936858 937278 937399 937580 937638
937821 937828 937893 937928 937931 937985 938068 938084 938089 938194 938223 938226 938261 938312 938326 938330 938472 938542 938591 938800 938877 938922 939075 939179 939208
939304 939324 939340 939386 939440 939441 939454 939455 939472 939482 939699 939730 939814 939859 939904 939971 940072 940231 940271 940289 940290 940314 940325 940333 940494
940535 940606 940609 940670 940683 940821 940836 940873 940877 940882 940949 941015 941044 941166 941187 941202 941238 941243 941278 941293 941351 941476 941477 941545 941712
941731 941877 941921 941995 942023 942024 942118 942188 942257 942354 942362 942697 942850 942853 942896 942976 942977 943062 943396 943398 943421 943471 943539 943671 943730
943750 943792 943862 943904 943987 943995 944158 944293 944298 944342 944404 944429 944608 944731 945018 945111 945158 945188 945243 945396 945424 945441 945520 945524 945578
945721 945757 946002 946012 946315 946347 946348 946418 946515 946522 946602 946724 946858 946890 946935 946991 947079 947275 947402 947484 947487 947578 947658 948398 948401
948806 949022 949044 949105 949118 949390 949403 949525 949847 949862 949887 949952 950332 950339 950365 950366 950526 950559 950590 950681 950727 950731 950814 950897 950950
950983 951139 951204 951209 951257 951297 951309 951310 951350 951366 951380 951404 951415 951424 951425 951435 951452 951505 951535 951606 951803 951876 952180 952276 952424
